Organism: Staphylothermus marinus F1. Proteins placed by automatic annotation (unreviewed entries).

Other members. Genes: Smar_0210 (A3DL13), Smar_1572 (A3DPU6), Smar_1587 (A3DPW1)

Pathway: molybdopterin biosynthesis (cofactor biosynthesis) in Staphylothermus marinus F1.
